# GRK7
Organism: Homo sapiens
Modification: phosphorylation
Evidence: text mining, prediction, high-throughput screens or automatic expansion of pathway diagrams; not curated as such by hand; the effect may be indirect
Protein name: Opsin kinase GRK7

Proteins and sites reported downstream:
RHO: Ser334 [Reactome]; Ser338 [Reactome]; Ser343 [Reactome]